Organism: Mus musculus (translated from human by orthology)
Evidence: text mining, prediction, high-throughput screens or automatic expansion of pathway diagrams; not curated as such by hand

Text-mined or predicted regulation:
- Transcription factors without a cited paper, each regulates transcription of [this gene product]: E2f4, Egr1, Ets1, Hnf4a, Prdm14, Rara [PAZAR, DoRothEA confidence D]; Mbd2 [ReMap, DoRothEA confidence D]

Target: Tlx2
Identifier: Q61663
Protein name: T-cell leukemia homeobox protein 2